Organism: Capsicum annuum
Source: MapMan bin assignment (PLAZA 5.0)

Regulatory protein (1):
CAN.G485.5

Transcription factor (2):
CAN.G222.78, CAN.G407.108

Homolog pairing factor (1):
CAN.G804.4

Chromosome axis protein (1):
CAN.G179.30

Chromosome axis protein (1):
CAN.G1164.26

MapMan bin: Cell cycle organisation > mitosis and meiosis > meiotic recombination > meiotic initiation
Identifier: 13.3.5.1
Parent bin: Cell cycle organisation > mitosis and meiosis > meiotic recombination
Child terms with annotated genes: Cell cycle organisation > mitosis and meiosis > meiotic recombination > meiotic initiation > regulatory protein (DYAD/SWI1) (1); Cell cycle organisation > mitosis and meiosis > meiotic recombination > meiotic initiation > transcription factor (MMD1/DUET) (2); Cell cycle organisation > mitosis and meiosis > meiotic recombination > meiotic initiation > homolog pairing factor (ASY1) (1); Cell cycle organisation > mitosis and meiosis > meiotic recombination > meiotic initiation > chromosome axis protein (ASY3) (1); Cell cycle organisation > mitosis and meiosis > meiotic recombination > meiotic initiation > chromosome axis protein (ASY4) (1)
